A KEGG organism pathway
Organism: Psychroflexus sp. ALD_RP9 (Prokaryotes > Bacteria > Bacteroidota > Psychroflexus)
Genes are placed on KEGG's reference pathway by orthology. The organism may not use every step.
Only part of this genome's gene assignments is listed here.

Reaction sequence 1
Step 1: Tetrahydrofolate <=> 5,10-Methylenetetrahydrofolate. 5,10-Methylenetetrahydrofolate + Glycine + H2O <=> Tetrahydrofolate + L-Serine (R00945, EC 2.1.2.1). Catalysed by glycine hydroxymethyltransferase: IMZ30_01315.
Step 2: 5,10-Methylenetetrahydrofolate <=> 5,10-Methenyltetrahydrofolate. 5,10-Methylenetetrahydrofolate + NADP+ <=> 5,10-Methenyltetrahydrofolate + NADPH (R01220, EC 1.5.1.5). Catalysed by methylenetetrahydrofolate dehydrogenase (NADP+) / methenyltetrahydrofolate cyclohydrolase: IMZ30_02725.
Step 3: 5,10-Methenyltetrahydrofolate <=> 10-Formyltetrahydrofolate. 5,10-Methenyltetrahydrofolate + H2O <=> 10-Formyltetrahydrofolate + H+ (R01655, EC 3.5.4.9). Catalysed by methylenetetrahydrofolate dehydrogenase (NADP+) / methenyltetrahydrofolate cyclohydrolase: IMZ30_02725.
Step 4: 10-Formyltetrahydrofolate <=> Tetrahydrofolate. Tetrahydrofolate + Formate + ATP <=> ADP + Orthophosphate + 10-Formyltetrahydrofolate (R00943, EC 6.3.4.3). Catalysed by formate--tetrahydrofolate ligase: IMZ30_06310.

Reaction sequence 2
Step 1: L-Methionine => S-Adenosyl-L-methionine. Orthophosphate + Diphosphate + S-Adenosyl-L-methionine <=> ATP + L-Methionine + H2O (R00177, EC 2.5.1.6). Catalysed by S-adenosylmethionine synthetase: IMZ30_02165.
Step 2: S-Adenosyl-L-methionine => S-Adenosyl-L-homocysteine. S-Adenosyl-L-methionine + DNA cytosine <=> S-Adenosyl-L-homocysteine + 5-Methylcytosine in DNA (R04858, EC 2.1.1.37). Catalysed by DNA (cytosine-5)-methyltransferase 1: IMZ30_07420, IMZ30_09410, IMZ30_09510.
Step 3: S-Adenosyl-L-homocysteine => L-Homocysteine. S-Adenosyl-L-homocysteine + H2O <=> Adenosine + L-Homocysteine (R00192, EC 3.13.2.1). Catalysed by adenosylhomocysteinase: IMZ30_06420.
Step 4: L-Serine + L-Homocysteine => L-Cystathionine. L-Serine + L-Homocysteine <=> L-Cystathionine + H2O (R01290, EC 4.2.1.22). Catalysed by cystathionine beta-synthase: IMZ30_01750, IMZ30_02145.

Further reactions
- Tetrahydrofolate <=> 5,10-Methylenetetrahydrofolate. [Protein]-S8-aminomethyldihydrolipoyllysine + Tetrahydrofolate <=> Dihydrolipoylprotein + 5,10-Methylenetetrahydrofolate + Ammonia (R04125, EC 2.1.2.10). Catalysed by glycine cleavage system T protein (aminomethyltransferase): gcvT (IMZ30_09755).
- 5,10-Methylenetetrahydrofolate <=> Dihydrofolate. dUMP + 5,10-Methylenetetrahydrofolate <=> Dihydrofolate + dTMP (R02101, EC 2.1.1.45). Catalysed by thymidylate synthase: IMZ30_02770, IMZ30_08970.
- Dihydrofolate <=> Tetrahydrofolate. Tetrahydrofolate + NAD+ <=> Dihydrofolate + NADH + H+ (R00936, EC 1.5.1.3). Catalysed by dihydrofolate reductase: IMZ30_02775.
- Dihydrofolate <=> Tetrahydrofolate. Tetrahydrofolate + NADP+ <=> Dihydrofolate + NADPH + H+ (R00939, EC 1.5.1.3). Catalysed by dihydrofolate reductase: IMZ30_02775.
- 5,10-Methenyltetrahydrofolate => Folinic acid. Folinic acid <=> 5,10-Methenyltetrahydrofolate + H2O (R02300, EC 2.1.2.10). Catalysed by glycine cleavage system T protein (aminomethyltransferase): gcvT.
- Folinic acid => 5,10-Methenyltetrahydrofolate. ATP + Folinic acid + H+ <=> ADP + Orthophosphate + 5,10-Methenyltetrahydrofolate (R02301, EC 6.3.3.2). Catalysed by 5-formyltetrahydrofolate cyclo-ligase: IMZ30_05470.
- 5,10-Methenyltetrahydrofolate => Tetrahydrofolate. 5'-Phosphoribosylglycinamide + 5,10-Methenyltetrahydrofolate + H2O <=> 5'-Phosphoribosyl-N-formylglycinamide + Tetrahydrofolate (R04326, EC 2.1.2.2). Catalysed by phosphoribosylglycinamide formyltransferase 1: IMZ30_04575.
- 10-Formyltetrahydrofolate <=> Tetrahydrofolate. 10-Formyltetrahydrofolate + 5'-Phosphoribosylglycinamide <=> Tetrahydrofolate + 5'-Phosphoribosyl-N-formylglycinamide (R04325, EC 2.1.2.2). Catalysed by phosphoribosylglycinamide formyltransferase 1: IMZ30_04575.
- 10-Formyltetrahydrofolate <=> Tetrahydrofolate. 10-Formyltetrahydrofolate + 1-(5'-Phosphoribosyl)-5-amino-4-imidazolecarboxamide <=> Tetrahydrofolate + 1-(5'-Phosphoribosyl)-5-formamido-4-imidazolecarboxamide (R04560, EC 2.1.2.3). Catalysed by phosphoribosylaminoimidazolecarboxamide formyltransferase / IMP cyclohydrolase: purH (IMZ30_03410).
- Folate => Tetrahydrofolate. Tetrahydrofolate + 2 NAD+ <=> Folate + 2 NADH + 2 H+ (R00937, EC 1.5.1.3). Catalysed by dihydrofolate reductase: IMZ30_02775.
- Folate => Tetrahydrofolate. Tetrahydrofolate + 2 NADP+ <=> Folate + 2 NADPH + 2 H+ (R00940, EC 1.5.1.3). Catalysed by dihydrofolate reductase: IMZ30_02775.
- Folate <=> Dihydrofolate. Dihydrofolate + NAD+ <=> Folate + NADH + H+ (R02235, EC 1.5.1.3). Catalysed by dihydrofolate reductase: IMZ30_02775.
- Folate <=> Dihydrofolate. Dihydrofolate + NADP+ <=> Folate + NADPH + H+ (R02236, EC 1.5.1.3). Catalysed by dihydrofolate reductase: IMZ30_02775.

Other genes on the map
- gcvP (IMZ30_07865): aminomethyl-transferring glycine dehydrogenase [K00281; EC 1.4.4.2]
- lpdA (IMZ30_00315): dihydrolipoyl dehydrogenase [K00382; EC 1.8.1.4]
- lpdA (IMZ30_01890): dihydrolipoyl dehydrogenase [K00382; EC 1.8.1.4]
- gcvH (IMZ30_06690): glycine cleavage system H protein [K02437]

The pathway described above: One carbon pool by folate - Psychroflexus sp. ALD_RP9
KEGG pathway psyd00670
Class: Metabolism > Metabolism of cofactors and vitamins

Modules complete in this genome
- Methionine degradation (M00035)
- C1-unit interconversion, prokaryotes (M00140)
- Glycine cleavage system (M00621)
